# External stimuli response > virus > virus infection > susceptibility factor (EXA1)

Organism: Oropetium thomaeum
Source: MapMan bin assignment (PLAZA 5.0)

Genes assigned to this bin (1):
- Ot_Chr7_g22502

Identifier: 26.11.3.1
Parent bin: External stimuli response > virus > virus infection
